Carbohydrate-active enzymes of one genome, by CAZy family (locus or protein name [GenBank protein]).
Glycoside Hydrolases (GH) in 5 proteins; GlycosylTransferases (GT) in 24 proteins; Carbohydrate Esterases (CE) in 2 proteins; Carbohydrate-Binding Modules (CBM) in 6 proteins

GH5 (1): PG910_06415 [WBX69973.1]
GH23 (1): PG910_03085 [WBX69377.1]
GH23+CBM50+CBM50 (1): PG910_12065 [WBX68780.1]
GH73+CBM50 (1): PG910_09965 [WBX68404.1]
GH171 (1): PG910_06085 [WBX69968.1]
GT1 (1): PG910_07815 [WBX68030.1]
GT2 (10): PG910_02660 [WBX69304.1]; PG910_02375 [WBX69254.1]; PG910_02245 [WBX69234.1]; PG910_06400 [WBX67763.1]; PG910_02380 [WBX69255.1]; PG910_00815 [WBX68993.1]; PG910_06820 [WBX67843.1]; PG910_04350 [WBX69611.1]; PG910_03835 [WBX69514.1]; PG910_04390 [WBX69619.1]
GT4 (3): PG910_08495 (fragment) [WBX68147.1]; PG910_02365 [WBX69252.1]; PG910_05035 (BshA) [WBX69742.1]
GT5 (1): PG910_11290 (fragment) [WBX68637.1]
GT19 (1): PG910_10340 (LpxB) [WBX68469.1]
GT28 (1): PG910_01315 (MurG) [WBX69066.1]
GT30 (1): PG910_10645 [WBX68527.1]
GT51 (2): PG910_12090 [WBX68785.1]; PG910_05200 (PbpC) [WBX69773.1]
GT119 (2): PG910_10535 (RodA) [WBX68508.1]; PG910_01310 [WBX69944.1]
GTnc (2): PG910_06420 [WBX67766.1]; PG910_09890 [WBX68392.1]
CE11 (1): PG910_04490 [WBX69638.1]
CE14 (1): PG910_02755 (Bshb1) [WBX69319.1]
CBM35 (1): PG910_00440 [WBX68923.1]
CBM50 (1): PG910_10770 (LysM) [WBX68548.1]
CBM50+CBM50 (1): PG910_06140 [WBX69937.1]
CBM50+CBM50+CBM50 (1): PG910_02405 [WBX69260.1]

Name of this entry: Tenacibaculum dicentrarchi 18-3141.